Polypeptide chain elongation in Nocardioides mesophilus

Class: Protein biosynthesis. Proteins placed by automatic annotation (unreviewed entries).

Other members. Genes: efp (H9L09_19085, A0A7G9RAB4)
